Organism: Oryza glumaepatula
Source: PlantRegMap (part 7 of 8)
Method: promoter scan with the factor's binding motif, no further support

Genes with the motif in their promoter, continued:
OGLUM08G18390, OGLUM08G18440, OGLUM08G18450, OGLUM08G18510, OGLUM08G18520, OGLUM08G18540, OGLUM08G18610, OGLUM08G18620, OGLUM08G18630, OGLUM08G18650, OGLUM08G18660, OGLUM08G18670, OGLUM08G18720, OGLUM08G18730, OGLUM08G18740, OGLUM08G18750, OGLUM08G18790, OGLUM08G18800, OGLUM08G18810, OGLUM08G18830, OGLUM08G18850, OGLUM08G18860, OGLUM08G18870, OGLUM08G18880, OGLUM08G18920,
OGLUM08G18940, OGLUM08G18960, OGLUM08G18970, OGLUM08G18980, OGLUM08G19000, OGLUM08G19020, OGLUM08G19030, OGLUM08G19040, OGLUM08G19070, OGLUM08G19100, OGLUM08G19110, OGLUM08G19150, OGLUM08G19200, OGLUM08G19210, OGLUM08G19270, OGLUM08G19280, OGLUM08G19290, OGLUM08G19300, OGLUM08G19310, OGLUM08G19320, OGLUM08G19340, OGLUM08G19350, OGLUM08G19360, OGLUM08G19370, OGLUM08G19390,
OGLUM08G19410, OGLUM08G19420, OGLUM08G19430, OGLUM08G19440, OGLUM08G19500, OGLUM08G19530, OGLUM08G19550, OGLUM08G19580, OGLUM08G19610, OGLUM08G19620, OGLUM08G19630, OGLUM08G19640, OGLUM08G19660, OGLUM08G19710, OGLUM08G19750, OGLUM08G19760, OGLUM08G19780, OGLUM08G19790, OGLUM08G19840, OGLUM08G19870, OGLUM08G19890, OGLUM08G19910, OGLUM08G19940, OGLUM08G19970, OGLUM08G19990,
OGLUM08G20010, OGLUM08G20030, OGLUM08G20040, OGLUM08G20050, OGLUM08G20060, OGLUM08G20090, OGLUM08G20100, OGLUM08G20130, OGLUM08G20170, OGLUM08G20180, OGLUM08G20190, OGLUM08G20220, OGLUM08G20230, OGLUM08G20250, OGLUM08G20280, OGLUM08G20330, OGLUM08G20350, OGLUM08G20370, OGLUM08G20440, OGLUM08G20460, OGLUM08G20470, OGLUM08G20490, OGLUM08G20500, OGLUM08G20510, OGLUM08G20530,
OGLUM08G20540, OGLUM08G20560, OGLUM08G20570, OGLUM08G20580, OGLUM08G20620, OGLUM08G20630, OGLUM08G20680, OGLUM08G20730, OGLUM08G20770, OGLUM08G20810, OGLUM08G20820, OGLUM08G20840, OGLUM08G20850, OGLUM08G20860, OGLUM08G20890, OGLUM08G20920, OGLUM08G20940, OGLUM08G20950, OGLUM08G20970, OGLUM08G20990, OGLUM08G21020, OGLUM08G21030, OGLUM08G21050, OGLUM08G21080, OGLUM08G21100,
OGLUM08G21110, OGLUM08G21130, OGLUM08G21140, OGLUM08G21150, OGLUM08G21170, OGLUM08G21260, OGLUM08G21300, OGLUM08G21320, OGLUM08G21330, OGLUM08G21340, OGLUM08G21350, OGLUM08G21360, OGLUM08G21400, OGLUM08G21420, OGLUM08G21430, OGLUM08G21440, OGLUM08G21520, OGLUM08G21530, OGLUM08G21540, OGLUM08G21550, OGLUM08G21560, OGLUM08G21590, OGLUM08G21600, OGLUM08G21630, OGLUM08G21660,
OGLUM08G21690, OGLUM08G21730, OGLUM08G21740, OGLUM08G21750, OGLUM08G21760, OGLUM08G21770, OGLUM08G21780, OGLUM08G21790, OGLUM08G21820, OGLUM08G21840, OGLUM08G21850, OGLUM08G21900, OGLUM08G21920, OGLUM08G21950, OGLUM08G21960, OGLUM08G21970, OGLUM08G21980, OGLUM08G22000, OGLUM08G22010, OGLUM08G22020, OGLUM08G22030, OGLUM08G22040, OGLUM08G22050, OGLUM08G22080, OGLUM08G22110,
OGLUM08G22140, OGLUM08G22150, OGLUM08G22160, OGLUM08G22210, OGLUM08G22240, OGLUM08G22260, OGLUM08G22270, OGLUM08G22280, OGLUM08G22310, OGLUM08G22320, OGLUM08G22330, OGLUM08G22350, OGLUM08G22370, OGLUM08G22380, OGLUM08G22400, OGLUM08G22410, OGLUM08G22420, OGLUM08G22480, OGLUM08G22490, OGLUM08G22500, OGLUM08G22520, OGLUM08G22560, OGLUM08G22580, OGLUM08G22590, OGLUM08G22600,
OGLUM08G22610, OGLUM08G22650, OGLUM08G22680, OGLUM08G22690, OGLUM08G22720, OGLUM08G22730, OGLUM08G22750, OGLUM08G22810, OGLUM08G22850, OGLUM08G22860, OGLUM08G22870, OGLUM08G22880, OGLUM08G22900, OGLUM08G22910, OGLUM08G22920, OGLUM08G23030, OGLUM08G23040, OGLUM08G23050, OGLUM08G23060, OGLUM08G23070, OGLUM08G23120, OGLUM08G23180, OGLUM08G23190, OGLUM08G23200, OGLUM08G23210,
OGLUM08G23220, OGLUM08G23260, OGLUM08G23290, OGLUM08G23320, OGLUM08G23330, OGLUM08G23340, OGLUM08G23390, OGLUM08G23410, OGLUM08G23420, OGLUM08G23490, OGLUM08G23500, OGLUM08G23510, OGLUM08G23520, OGLUM08G23590, OGLUM08G23640, OGLUM08G23650, OGLUM08G23660, OGLUM08G23680, OGLUM08G23690, OGLUM08G23720, OGLUM08G23730, OGLUM08G23750, OGLUM08G23760, OGLUM08G23770, OGLUM08G23790,
OGLUM08G23830, OGLUM08G23850, OGLUM08G23880, OGLUM08G23890, OGLUM08G23910, OGLUM08G23940, OGLUM08G23950, OGLUM08G23970, OGLUM08G23980, OGLUM08G23990, OGLUM08G24080, OGLUM08G24090, OGLUM08G24150, OGLUM08G24170, OGLUM08G24180, OGLUM08G24190, OGLUM08G24200, OGLUM08G24210, OGLUM08G24220, OGLUM08G24240, OGLUM08G24290, OGLUM08G24300, OGLUM08G24550, OGLUM08G24580, OGLUM08G24590,
OGLUM08G24600, OGLUM08G24610, OGLUM08G24640, OGLUM08G24650, OGLUM08G24660, OGLUM08G24700, OGLUM08G24710, OGLUM08G24730, OGLUM08G24740, OGLUM08G24770, OGLUM08G24790, OGLUM08G24810, OGLUM08G24820, OGLUM08G24840, OGLUM08G24850, OGLUM08G24860, OGLUM08G24870, OGLUM08G24880, OGLUM08G24930, OGLUM08G24940, OGLUM08G24960, OGLUM08G24980, OGLUM08G24990, OGLUM08G25000, OGLUM08G25060,
OGLUM08G25100, OGLUM08G25110, OGLUM08G25150, OGLUM08G25160, OGLUM08G25170, OGLUM08G25190, OGLUM08G25250, OGLUM08G25270, OGLUM08G25290, OGLUM08G25300, OGLUM08G25360, OGLUM08G25370, OGLUM08G25390, OGLUM08G25400, OGLUM08G25410, OGLUM08G25440, OGLUM08G25470, OGLUM08G25480, OGLUM08G25500, OGLUM08G25510, OGLUM08G25530, OGLUM08G25540, OGLUM08G25570, OGLUM09G00040, OGLUM09G00050,
OGLUM09G00060, OGLUM09G00080, OGLUM09G00100, OGLUM09G00120, OGLUM09G00130, OGLUM09G00160, OGLUM09G00180, OGLUM09G00240, OGLUM09G00250, OGLUM09G00270, OGLUM09G00290, OGLUM09G00330, OGLUM09G00360, OGLUM09G00430, OGLUM09G00450, OGLUM09G00470, OGLUM09G00490, OGLUM09G00500, OGLUM09G00510, OGLUM09G00530, OGLUM09G00560, OGLUM09G00570, OGLUM09G00630, OGLUM09G00660, OGLUM09G00680,
OGLUM09G00700, OGLUM09G00710, OGLUM09G00730, OGLUM09G00770, OGLUM09G00780, OGLUM09G00800, OGLUM09G00810, OGLUM09G00830, OGLUM09G00840, OGLUM09G00860, OGLUM09G00880, OGLUM09G00910, OGLUM09G00980, OGLUM09G01000, OGLUM09G01030, OGLUM09G01040, OGLUM09G01050, OGLUM09G01060, OGLUM09G01070, OGLUM09G01140, OGLUM09G01170, OGLUM09G01180, OGLUM09G01210, OGLUM09G01250, OGLUM09G01260,
OGLUM09G01280, OGLUM09G01300, OGLUM09G01310, OGLUM09G01330, OGLUM09G01350, OGLUM09G01380, OGLUM09G01430, OGLUM09G01480, OGLUM09G01520, OGLUM09G01580, OGLUM09G01600, OGLUM09G01620, OGLUM09G01650, OGLUM09G01660, OGLUM09G01670, OGLUM09G01690, OGLUM09G01700, OGLUM09G01740, OGLUM09G01780, OGLUM09G01790, OGLUM09G01810, OGLUM09G01830, OGLUM09G01840, OGLUM09G01850, OGLUM09G01860,
OGLUM09G01880, OGLUM09G01910, OGLUM09G02000, OGLUM09G02010, OGLUM09G02030, OGLUM09G02050, OGLUM09G02080, OGLUM09G02090, OGLUM09G02100, OGLUM09G02140, OGLUM09G02190, OGLUM09G02200, OGLUM09G02280, OGLUM09G02310, OGLUM09G02360, OGLUM09G02400, OGLUM09G02450, OGLUM09G02480, OGLUM09G02580, OGLUM09G02640, OGLUM09G02690, OGLUM09G02700, OGLUM09G02730, OGLUM09G02750, OGLUM09G02770,
OGLUM09G02780, OGLUM09G02810, OGLUM09G02860, OGLUM09G02930, OGLUM09G02940, OGLUM09G02960, OGLUM09G02980, OGLUM09G02990, OGLUM09G03000, OGLUM09G03010, OGLUM09G03020, OGLUM09G03030, OGLUM09G03070, OGLUM09G03080, OGLUM09G03090, OGLUM09G03100, OGLUM09G03110, OGLUM09G03150, OGLUM09G03180, OGLUM09G03200, OGLUM09G03250, OGLUM09G03290, OGLUM09G03300, OGLUM09G03310, OGLUM09G03360,
OGLUM09G03410, OGLUM09G03430, OGLUM09G03440, OGLUM09G03460, OGLUM09G03500, OGLUM09G03520, OGLUM09G03540, OGLUM09G03550, OGLUM09G03560, OGLUM09G03640, OGLUM09G03650, OGLUM09G03680, OGLUM09G03690, OGLUM09G03700, OGLUM09G03720, OGLUM09G03730, OGLUM09G03750, OGLUM09G03760, OGLUM09G03770, OGLUM09G03780, OGLUM09G03790, OGLUM09G03810, OGLUM09G03820, OGLUM09G03840, OGLUM09G03850,
OGLUM09G03860, OGLUM09G03870, OGLUM09G03940, OGLUM09G03960, OGLUM09G03970, OGLUM09G03990, OGLUM09G04010, OGLUM09G04030, OGLUM09G04040, OGLUM09G04050, OGLUM09G04090, OGLUM09G04100, OGLUM09G04110, OGLUM09G04130, OGLUM09G04160, OGLUM09G04170, OGLUM09G04210, OGLUM09G04240, OGLUM09G04250, OGLUM09G04280, OGLUM09G04300, OGLUM09G04330, OGLUM09G04340, OGLUM09G04370, OGLUM09G04380,
OGLUM09G04390, OGLUM09G04410, OGLUM09G04430, OGLUM09G04460, OGLUM09G04480, OGLUM09G04500, OGLUM09G04520, OGLUM09G04530, OGLUM09G04540, OGLUM09G04550, OGLUM09G04570, OGLUM09G04590, OGLUM09G04600, OGLUM09G04620, OGLUM09G04630, OGLUM09G04670, OGLUM09G04680, OGLUM09G04690, OGLUM09G04700, OGLUM09G04710, OGLUM09G04730, OGLUM09G04800, OGLUM09G04810, OGLUM09G04830, OGLUM09G04870,
OGLUM09G04910, OGLUM09G04990, OGLUM09G05030, OGLUM09G05040, OGLUM09G05050, OGLUM09G05070, OGLUM09G05090, OGLUM09G05100, OGLUM09G05120, OGLUM09G05140, OGLUM09G05150, OGLUM09G05160, OGLUM09G05180, OGLUM09G05190, OGLUM09G05200, OGLUM09G05220, OGLUM09G05250, OGLUM09G05260, OGLUM09G05290, OGLUM09G05300, OGLUM09G05390, OGLUM09G05400, OGLUM09G05470, OGLUM09G05480, OGLUM09G05530,
OGLUM09G05550, OGLUM09G05560, OGLUM09G05620, OGLUM09G05640, OGLUM09G05660, OGLUM09G05680, OGLUM09G05720, OGLUM09G05730, OGLUM09G05770, OGLUM09G05780, OGLUM09G05800, OGLUM09G05810, OGLUM09G05840, OGLUM09G05900, OGLUM09G05920, OGLUM09G06010, OGLUM09G06020, OGLUM09G06030, OGLUM09G06040, OGLUM09G06060, OGLUM09G06090, OGLUM09G06100, OGLUM09G06120, OGLUM09G06170, OGLUM09G06190,
OGLUM09G06200, OGLUM09G06210, OGLUM09G06220, OGLUM09G06240, OGLUM09G06250, OGLUM09G06260, OGLUM09G06270, OGLUM09G06280, OGLUM09G06340, OGLUM09G06370, OGLUM09G06390, OGLUM09G06400, OGLUM09G06430, OGLUM09G06460, OGLUM09G06470, OGLUM09G06540, OGLUM09G06570, OGLUM09G06580, OGLUM09G06590, OGLUM09G06600, OGLUM09G06610, OGLUM09G06680, OGLUM09G06690, OGLUM09G06700, OGLUM09G06710,
OGLUM09G06760, OGLUM09G06780, OGLUM09G06800, OGLUM09G06870, OGLUM09G06940, OGLUM09G06950, OGLUM09G07030, OGLUM09G07140, OGLUM09G07150, OGLUM09G07200, OGLUM09G07210, OGLUM09G07220, OGLUM09G07280, OGLUM09G07310, OGLUM09G07340, OGLUM09G07350, OGLUM09G07470, OGLUM09G07530, OGLUM09G07540, OGLUM09G07570, OGLUM09G07590, OGLUM09G07670, OGLUM09G07680, OGLUM09G07700, OGLUM09G07710,
OGLUM09G07720, OGLUM09G07740, OGLUM09G07760, OGLUM09G07780, OGLUM09G07790, OGLUM09G07810, OGLUM09G07820, OGLUM09G07830, OGLUM09G07840, OGLUM09G07860, OGLUM09G07880, OGLUM09G07930, OGLUM09G07950, OGLUM09G07980, OGLUM09G08020, OGLUM09G08030, OGLUM09G08060, OGLUM09G08070, OGLUM09G08110, OGLUM09G08120, OGLUM09G08150, OGLUM09G08170, OGLUM09G08190, OGLUM09G08200, OGLUM09G08210,
OGLUM09G08220, OGLUM09G08260, OGLUM09G08320, OGLUM09G08380, OGLUM09G08430, OGLUM09G08450, OGLUM09G08460, OGLUM09G08470, OGLUM09G08490, OGLUM09G08500, OGLUM09G08520, OGLUM09G08540, OGLUM09G08550, OGLUM09G08560, OGLUM09G08590, OGLUM09G08610, OGLUM09G08620, OGLUM09G08640, OGLUM09G08650, OGLUM09G08660, OGLUM09G08680, OGLUM09G08700, OGLUM09G08710, OGLUM09G08740, OGLUM09G08780,
OGLUM09G08800, OGLUM09G08810, OGLUM09G08830, OGLUM09G08850, OGLUM09G08870, OGLUM09G08880, OGLUM09G08910, OGLUM09G08930, OGLUM09G08940, OGLUM09G08960, OGLUM09G08970, OGLUM09G08990, OGLUM09G09000, OGLUM09G09040, OGLUM09G09060, OGLUM09G09080, OGLUM09G09090, OGLUM09G09100, OGLUM09G09120, OGLUM09G09130, OGLUM09G09160, OGLUM09G09180, OGLUM09G09190, OGLUM09G09230, OGLUM09G09250,
OGLUM09G09270, OGLUM09G09350, OGLUM09G09380, OGLUM09G09400, OGLUM09G09440, OGLUM09G09460, OGLUM09G09500, OGLUM09G09510, OGLUM09G09590, OGLUM09G09600, OGLUM09G09610, OGLUM09G09620, OGLUM09G09630, OGLUM09G09640, OGLUM09G09650, OGLUM09G09700, OGLUM09G09710, OGLUM09G09720, OGLUM09G09770, OGLUM09G09780, OGLUM09G09810, OGLUM09G09830, OGLUM09G09910, OGLUM09G09930, OGLUM09G09940,
OGLUM09G09970, OGLUM09G10100, OGLUM09G10110, OGLUM09G10120, OGLUM09G10160, OGLUM09G10190, OGLUM09G10230, OGLUM09G10260, OGLUM09G10300, OGLUM09G10310, OGLUM09G10330, OGLUM09G10340, OGLUM09G10350, OGLUM09G10360, OGLUM09G10370, OGLUM09G10400, OGLUM09G10450, OGLUM09G10470, OGLUM09G10490, OGLUM09G10520, OGLUM09G10530, OGLUM09G10580, OGLUM09G10620, OGLUM09G10630, OGLUM09G10670,
OGLUM09G10680, OGLUM09G10690, OGLUM09G10710, OGLUM09G10750, OGLUM09G10760, OGLUM09G10790, OGLUM09G10820, OGLUM09G10840, OGLUM09G10850, OGLUM09G10900, OGLUM09G10920, OGLUM09G10940, OGLUM09G10950, OGLUM09G10960, OGLUM09G10980, OGLUM09G11030, OGLUM09G11080, OGLUM09G11090, OGLUM09G11110, OGLUM09G11120, OGLUM09G11130, OGLUM09G11220, OGLUM09G11230, OGLUM09G11270, OGLUM09G11280,
OGLUM09G11290, OGLUM09G11310, OGLUM09G11370, OGLUM09G11400, OGLUM09G11410, OGLUM09G11470, OGLUM09G11490, OGLUM09G11560, OGLUM09G11570, OGLUM09G11590, OGLUM09G11630, OGLUM09G11660, OGLUM09G11730, OGLUM09G11750, OGLUM09G11770, OGLUM09G11790, OGLUM09G11800, OGLUM09G11810, OGLUM09G11820, OGLUM09G11830, OGLUM09G11850, OGLUM09G11860, OGLUM09G11900, OGLUM09G11910, OGLUM09G11920,
OGLUM09G11950, OGLUM09G11960, OGLUM09G11970, OGLUM09G11990, OGLUM09G12000, OGLUM09G12020, OGLUM09G12050, OGLUM09G12060, OGLUM09G12090, OGLUM09G12130, OGLUM09G12160, OGLUM09G12180, OGLUM09G12220, OGLUM09G12240, OGLUM09G12260, OGLUM09G12280, OGLUM09G12300, OGLUM09G12330, OGLUM09G12340, OGLUM09G12350, OGLUM09G12360, OGLUM09G12370, OGLUM09G12380, OGLUM09G12410, OGLUM09G12440,
OGLUM09G12500, OGLUM09G12510, OGLUM09G12530, OGLUM09G12550, OGLUM09G12570, OGLUM09G12620, OGLUM09G12630, OGLUM09G12640, OGLUM09G12650, OGLUM09G12660, OGLUM09G12670, OGLUM09G12710, OGLUM09G12730, OGLUM09G12840, OGLUM09G12850, OGLUM09G12860, OGLUM09G12870, OGLUM09G12890, OGLUM09G12960, OGLUM09G12970, OGLUM09G12980, OGLUM09G12990, OGLUM09G13000, OGLUM09G13070, OGLUM09G13080,
OGLUM09G13090, OGLUM09G13110, OGLUM09G13140, OGLUM09G13180, OGLUM09G13190, OGLUM09G13230, OGLUM09G13260, OGLUM09G13330, OGLUM09G13340, OGLUM09G13380, OGLUM09G13420, OGLUM09G13530, OGLUM09G13540, OGLUM09G13550, OGLUM09G13590, OGLUM09G13610, OGLUM09G13620, OGLUM09G13650, OGLUM09G13690, OGLUM09G13700, OGLUM09G13720, OGLUM09G13730, OGLUM09G13790, OGLUM09G13800, OGLUM09G13810,
OGLUM09G13820, OGLUM09G13830, OGLUM09G13870, OGLUM09G13880, OGLUM09G13900, OGLUM09G13940, OGLUM09G13950, OGLUM09G13970, OGLUM09G13980, OGLUM09G14010, OGLUM09G14060, OGLUM09G14100, OGLUM09G14190, OGLUM09G14220, OGLUM09G14230, OGLUM09G14240, OGLUM09G14270, OGLUM09G14280, OGLUM09G14290, OGLUM09G14310, OGLUM09G14320, OGLUM09G14330, OGLUM09G14370, OGLUM09G14380, OGLUM09G14420,
OGLUM09G14440, OGLUM09G14450, OGLUM09G14460, OGLUM09G14470, OGLUM09G14480, OGLUM09G14510, OGLUM09G14520, OGLUM09G14530, OGLUM09G14540, OGLUM09G14550, OGLUM09G14590, OGLUM09G14600, OGLUM09G14620, OGLUM09G14640, OGLUM09G14650, OGLUM09G14680, OGLUM09G14690, OGLUM09G14710, OGLUM09G14720, OGLUM09G14730, OGLUM09G14750, OGLUM09G14770, OGLUM09G14780, OGLUM09G14810, OGLUM09G14820,
OGLUM09G14830, OGLUM09G14870, OGLUM09G14910, OGLUM09G14920, OGLUM09G14940, OGLUM09G14960, OGLUM09G14970, OGLUM09G14980, OGLUM09G15010, OGLUM09G15050, OGLUM09G15080, OGLUM09G15090, OGLUM09G15110, OGLUM09G15120, OGLUM09G15170, OGLUM09G15190, OGLUM09G15200, OGLUM09G15260, OGLUM09G15310, OGLUM09G15320, OGLUM09G15340, OGLUM09G15350, OGLUM09G15380, OGLUM09G15420, OGLUM09G15430,
OGLUM09G15440, OGLUM09G15450, OGLUM09G15460, OGLUM09G15470, OGLUM09G15490, OGLUM09G15510, OGLUM09G15530, OGLUM09G15540, OGLUM09G15570, OGLUM09G15600, OGLUM09G15620, OGLUM09G15630, OGLUM09G15640, OGLUM09G15650, OGLUM09G15690, OGLUM09G15730, OGLUM09G15740, OGLUM09G15750, OGLUM09G15760, OGLUM09G15780, OGLUM09G15810, OGLUM09G15840, OGLUM09G15850, OGLUM09G15880, OGLUM09G15900,
OGLUM09G15910, OGLUM09G15920, OGLUM09G15930, OGLUM09G15950, OGLUM09G15960, OGLUM09G15970, OGLUM09G15980, OGLUM09G15990, OGLUM09G16000, OGLUM09G16010, OGLUM09G16020, OGLUM09G16030, OGLUM09G16040, OGLUM09G16050, OGLUM09G16080, OGLUM09G16100, OGLUM09G16110, OGLUM09G16120, OGLUM09G16140, OGLUM09G16150, OGLUM09G16160, OGLUM09G16170, OGLUM09G16180, OGLUM09G16190, OGLUM09G16240,
OGLUM09G16250, OGLUM09G16260, OGLUM09G16290, OGLUM09G16300, OGLUM09G16320, OGLUM09G16380, OGLUM09G16500, OGLUM09G16510, OGLUM09G16550, OGLUM09G16580, OGLUM09G16630, OGLUM09G16700, OGLUM09G16730, OGLUM09G16780, OGLUM09G16790, OGLUM09G16800, OGLUM09G16890, OGLUM09G16900, OGLUM09G16950, OGLUM09G16960, OGLUM09G16980, OGLUM09G16990, OGLUM09G17010, OGLUM09G17020, OGLUM09G17030,
OGLUM09G17040, OGLUM09G17050, OGLUM09G17080, OGLUM09G17090, OGLUM09G17100, OGLUM09G17120, OGLUM09G17140, OGLUM09G17150, OGLUM09G17160, OGLUM09G17170, OGLUM09G17180, OGLUM09G17220, OGLUM09G17240, OGLUM09G17250, OGLUM09G17280, OGLUM09G17290, OGLUM09G17300, OGLUM09G17320, OGLUM09G17330, OGLUM09G17350, OGLUM09G17360, OGLUM09G17380, OGLUM09G17410, OGLUM09G17440, OGLUM09G17450,
OGLUM09G17510, OGLUM09G17520, OGLUM09G17530, OGLUM09G17550, OGLUM09G17560, OGLUM09G17600, OGLUM09G17610, OGLUM09G17630, OGLUM09G17640, OGLUM09G17650, OGLUM09G17670, OGLUM09G17680, OGLUM09G17690, OGLUM09G17700, OGLUM09G17720, OGLUM09G17730, OGLUM09G17750, OGLUM09G17770, OGLUM09G17780, OGLUM09G17790, OGLUM09G17810, OGLUM09G17820, OGLUM09G17850, OGLUM09G17860, OGLUM09G17880,
OGLUM09G17890, OGLUM09G17900, OGLUM09G17950, OGLUM09G17970, OGLUM09G18000, OGLUM09G18010, OGLUM09G18020, OGLUM09G18030, OGLUM09G18040, OGLUM09G18050, OGLUM09G18070, OGLUM09G18110, OGLUM09G18120, OGLUM09G18130, OGLUM09G18150, OGLUM09G18170, OGLUM09G18190, OGLUM09G18210, OGLUM09G18240, OGLUM09G18280, OGLUM09G18290, OGLUM09G18320, OGLUM09G18330, OGLUM09G18360, OGLUM09G18370,
OGLUM09G18380, OGLUM09G18470, OGLUM09G18480, OGLUM09G18490, OGLUM09G18510, OGLUM09G18520, OGLUM09G18540, OGLUM09G18550, OGLUM09G18560, OGLUM09G18570, OGLUM09G18610, OGLUM09G18620, OGLUM09G18630, OGLUM09G18640, OGLUM09G18660, OGLUM09G18680, OGLUM09G18690, OGLUM09G18730, OGLUM09G18750, OGLUM09G18760, OGLUM09G18770, OGLUM09G18790, OGLUM09G18800, OGLUM09G18820, OGLUM09G18860,
OGLUM09G18880, OGLUM09G18920, OGLUM09G18930, OGLUM09G18950, OGLUM09G18960, OGLUM09G18970, OGLUM09G19050, OGLUM09G19080, OGLUM09G19110, OGLUM09G19120, OGLUM09G19170, OGLUM09G19200, OGLUM09G19250, OGLUM09G19270, OGLUM09G19290, OGLUM09G19310, OGLUM09G19330, OGLUM09G19420, OGLUM09G19450, OGLUM09G19490, OGLUM09G19500, OGLUM09G19510, OGLUM09G19540, OGLUM09G19550, OGLUM09G19570,
OGLUM09G19580, OGLUM09G19590, OGLUM09G19610, OGLUM09G19640, OGLUM09G19660, OGLUM09G19670, OGLUM09G19690, OGLUM09G19700, OGLUM09G19710, OGLUM09G19750, OGLUM09G19760, OGLUM09G19790, OGLUM09G19800, OGLUM09G19840, OGLUM09G19870, OGLUM09G19880, OGLUM09G19900, OGLUM09G19910, OGLUM09G19920, OGLUM09G19970, OGLUM09G19980, OGLUM09G19990, OGLUM09G20020, OGLUM09G20050, OGLUM09G20060,
OGLUM09G20070, OGLUM09G20080, OGLUM09G20090, OGLUM09G20130, OGLUM09G20140, OGLUM09G20150, OGLUM09G20200, OGLUM09G20210, OGLUM09G20250, OGLUM09G20260, OGLUM09G20270, OGLUM09G20280, OGLUM09G20300, OGLUM09G20330, OGLUM09G20340, OGLUM09G20390, OGLUM09G20420, OGLUM09G20430, OGLUM09G20440, OGLUM09G20450, OGLUM09G20460, OGLUM09G20480, OGLUM09G20520, OGLUM09G20540, OGLUM09G20580,
OGLUM09G20600, OGLUM09G20630, OGLUM09G20650, OGLUM09G20670, OGLUM09G20680, OGLUM09G20690, OGLUM09G20700, OGLUM09G20730, OGLUM09G20750, OGLUM09G20790, OGLUM09G20800, OGLUM09G20860, OGLUM09G20880, OGLUM09G20910, OGLUM09G20920, OGLUM09G20960, OGLUM09G21020, OGLUM09G21030, OGLUM09G21060, OGLUM09G21070, OGLUM09G21100, OGLUM09G21110, OGLUM09G21200, OGLUM09G21220, OGLUM10G00010,
OGLUM10G00060, OGLUM10G00070, OGLUM10G00090, OGLUM10G00100, OGLUM10G00120, OGLUM10G00140, OGLUM10G00150, OGLUM10G00170, OGLUM10G00190, OGLUM10G00210, OGLUM10G00220, OGLUM10G00240, OGLUM10G00260, OGLUM10G00270, OGLUM10G00280, OGLUM10G00290, OGLUM10G00360, OGLUM10G00400, OGLUM10G00440, OGLUM10G00470, OGLUM10G00510, OGLUM10G00530, OGLUM10G00570, OGLUM10G00610, OGLUM10G00620,
OGLUM10G00660, OGLUM10G00670, OGLUM10G00690, OGLUM10G00720, OGLUM10G00780, OGLUM10G00810, OGLUM10G00820, OGLUM10G00900, OGLUM10G00910, OGLUM10G00940, OGLUM10G00960, OGLUM10G00980, OGLUM10G01020, OGLUM10G01080, OGLUM10G01090, OGLUM10G01120, OGLUM10G01140, OGLUM10G01150, OGLUM10G01190, OGLUM10G01200, OGLUM10G01230, OGLUM10G01240, OGLUM10G01250, OGLUM10G01310, OGLUM10G01320,
OGLUM10G01330, OGLUM10G01370, OGLUM10G01420, OGLUM10G01430, OGLUM10G01440, OGLUM10G01450, OGLUM10G01460, OGLUM10G01480, OGLUM10G01500, OGLUM10G01510, OGLUM10G01570, OGLUM10G01620, OGLUM10G01630, OGLUM10G01640, OGLUM10G01670, OGLUM10G01690, OGLUM10G01700, OGLUM10G01820, OGLUM10G01830, OGLUM10G01840, OGLUM10G01850, OGLUM10G01870, OGLUM10G01880, OGLUM10G01890, OGLUM10G01920,
OGLUM10G01930, OGLUM10G01950, OGLUM10G01970, OGLUM10G01980, OGLUM10G02090, OGLUM10G02110, OGLUM10G02130, OGLUM10G02140, OGLUM10G02200, OGLUM10G02230, OGLUM10G02250, OGLUM10G02260, OGLUM10G02270, OGLUM10G02280, OGLUM10G02290, OGLUM10G02320, OGLUM10G02330, OGLUM10G02370, OGLUM10G02380, OGLUM10G02390, OGLUM10G02400, OGLUM10G02410, OGLUM10G02430, OGLUM10G02440, OGLUM10G02450,
OGLUM10G02480, OGLUM10G02510, OGLUM10G02520, OGLUM10G02540, OGLUM10G02580, OGLUM10G02620, OGLUM10G02630, OGLUM10G02650, OGLUM10G02670, OGLUM10G02700, OGLUM10G02710, OGLUM10G02720, OGLUM10G02750, OGLUM10G02800, OGLUM10G02830, OGLUM10G02840, OGLUM10G02850, OGLUM10G02910, OGLUM10G02920, OGLUM10G02940, OGLUM10G02980, OGLUM10G02990, OGLUM10G03000, OGLUM10G03040, OGLUM10G03080,
OGLUM10G03110, OGLUM10G03120, OGLUM10G03130, OGLUM10G03140, OGLUM10G03180, OGLUM10G03190, OGLUM10G03220, OGLUM10G03230, OGLUM10G03240, OGLUM10G03330, OGLUM10G03420, OGLUM10G03430, OGLUM10G03450, OGLUM10G03470, OGLUM10G03510, OGLUM10G03560, OGLUM10G03580, OGLUM10G03590, OGLUM10G03600, OGLUM10G03610, OGLUM10G03640, OGLUM10G03650, OGLUM10G03660, OGLUM10G03690, OGLUM10G03700,
OGLUM10G03740, OGLUM10G03770, OGLUM10G03780, OGLUM10G03810, OGLUM10G03840, OGLUM10G03850, OGLUM10G03860, OGLUM10G03880, OGLUM10G03890, OGLUM10G04010, OGLUM10G04090, OGLUM10G04100, OGLUM10G04110, OGLUM10G04140, OGLUM10G04150, OGLUM10G04170, OGLUM10G04180, OGLUM10G04190, OGLUM10G04200, OGLUM10G04220, OGLUM10G04250, OGLUM10G04270, OGLUM10G04310, OGLUM10G04330, OGLUM10G04340,
OGLUM10G04380, OGLUM10G04390, OGLUM10G04550, OGLUM10G04560, OGLUM10G04570, OGLUM10G04710, OGLUM10G04840, OGLUM10G04890, OGLUM10G04930, OGLUM10G04980, OGLUM10G05010, OGLUM10G05020, OGLUM10G05060, OGLUM10G05080, OGLUM10G05160, OGLUM10G05230, OGLUM10G05240, OGLUM10G05290, OGLUM10G05330, OGLUM10G05390, OGLUM10G05420, OGLUM10G05440, OGLUM10G05450, OGLUM10G05460, OGLUM10G05530,
OGLUM10G05550, OGLUM10G05600, OGLUM10G05640, OGLUM10G05730, OGLUM10G05740, OGLUM10G05770, OGLUM10G05780, OGLUM10G05790, OGLUM10G05840, OGLUM10G05900, OGLUM10G05980, OGLUM10G06030, OGLUM10G06180, OGLUM10G06260, OGLUM10G06270, OGLUM10G06280, OGLUM10G06290, OGLUM10G06320, OGLUM10G06410, OGLUM10G06420, OGLUM10G06470, OGLUM10G06480, OGLUM10G06510, OGLUM10G06530, OGLUM10G06580,
OGLUM10G06620, OGLUM10G06670, OGLUM10G06680, OGLUM10G06700, OGLUM10G06710, OGLUM10G06810, OGLUM10G06840, OGLUM10G06850, OGLUM10G06880, OGLUM10G06900, OGLUM10G06910, OGLUM10G06940, OGLUM10G06970, OGLUM10G06980, OGLUM10G07000, OGLUM10G07030, OGLUM10G07040, OGLUM10G07050, OGLUM10G07070, OGLUM10G07100, OGLUM10G07210, OGLUM10G07220, OGLUM10G07260, OGLUM10G07270, OGLUM10G07300,
OGLUM10G07340, OGLUM10G07350, OGLUM10G07360, OGLUM10G07390, OGLUM10G07420, OGLUM10G07430, OGLUM10G07460, OGLUM10G07470, OGLUM10G07490, OGLUM10G07510, OGLUM10G07550, OGLUM10G07560, OGLUM10G07570, OGLUM10G07580, OGLUM10G07590, OGLUM10G07600, OGLUM10G07610, OGLUM10G07680, OGLUM10G07690, OGLUM10G07790, OGLUM10G07800, OGLUM10G07810, OGLUM10G07820, OGLUM10G07880, OGLUM10G07900,
OGLUM10G07910, OGLUM10G07950, OGLUM10G07960, OGLUM10G07980, OGLUM10G08000, OGLUM10G08010, OGLUM10G08020, OGLUM10G08030, OGLUM10G08040, OGLUM10G08060, OGLUM10G08080, OGLUM10G08090, OGLUM10G08100, OGLUM10G08130, OGLUM10G08140, OGLUM10G08160, OGLUM10G08170, OGLUM10G08250, OGLUM10G08300, OGLUM10G08320, OGLUM10G08330, OGLUM10G08340, OGLUM10G08350, OGLUM10G08360, OGLUM10G08390,
OGLUM10G08420, OGLUM10G08430, OGLUM10G08440, OGLUM10G08450, OGLUM10G08460, OGLUM10G08470, OGLUM10G08480, OGLUM10G08500, OGLUM10G08510, OGLUM10G08520, OGLUM10G08540, OGLUM10G08560, OGLUM10G08580, OGLUM10G08600, OGLUM10G08620, OGLUM10G08640, OGLUM10G08650, OGLUM10G08670, OGLUM10G08690, OGLUM10G08700, OGLUM10G08710, OGLUM10G08720, OGLUM10G08730, OGLUM10G08740, OGLUM10G08760,
OGLUM10G08780, OGLUM10G08800, OGLUM10G08840, OGLUM10G08860, OGLUM10G08870, OGLUM10G08900, OGLUM10G08910, OGLUM10G08920, OGLUM10G08930, OGLUM10G08940, OGLUM10G08950, OGLUM10G08990, OGLUM10G09000, OGLUM10G09020, OGLUM10G09030, OGLUM10G09040, OGLUM10G09060, OGLUM10G09080, OGLUM10G09140, OGLUM10G09170, OGLUM10G09200, OGLUM10G09220, OGLUM10G09290, OGLUM10G09330, OGLUM10G09340,
OGLUM10G09350, OGLUM10G09360, OGLUM10G09370, OGLUM10G09430, OGLUM10G09440, OGLUM10G09450, OGLUM10G09480, OGLUM10G09490, OGLUM10G09510, OGLUM10G09520, OGLUM10G09550, OGLUM10G09560, OGLUM10G09570, OGLUM10G09600, OGLUM10G09610, OGLUM10G09620, OGLUM10G09630, OGLUM10G09640, OGLUM10G09670, OGLUM10G09680, OGLUM10G09710, OGLUM10G09730, OGLUM10G09740, OGLUM10G09760, OGLUM10G09790,
OGLUM10G09800, OGLUM10G09820, OGLUM10G09830, OGLUM10G09870, OGLUM10G09890, OGLUM10G09950, OGLUM10G09960, OGLUM10G09980, OGLUM10G09990, OGLUM10G10030, OGLUM10G10060, OGLUM10G10100, OGLUM10G10110, OGLUM10G10120, OGLUM10G10130, OGLUM10G10140, OGLUM10G10150, OGLUM10G10160, OGLUM10G10180, OGLUM10G10190, OGLUM10G10200, OGLUM10G10340, OGLUM10G10370, OGLUM10G10380, OGLUM10G10390,
OGLUM10G10400, OGLUM10G10460, OGLUM10G10470, OGLUM10G10490, OGLUM10G10500, OGLUM10G10530, OGLUM10G10540, OGLUM10G10550, OGLUM10G10580, OGLUM10G10590, OGLUM10G10610, OGLUM10G10620, OGLUM10G10630, OGLUM10G10640, OGLUM10G10680, OGLUM10G10700, OGLUM10G10710, OGLUM10G10750, OGLUM10G10760, OGLUM10G10770, OGLUM10G10780, OGLUM10G10790, OGLUM10G10800, OGLUM10G10850, OGLUM10G10920,
OGLUM10G10950, OGLUM10G10960, OGLUM10G10980, OGLUM10G10990, OGLUM10G11000, OGLUM10G11010, OGLUM10G11060, OGLUM10G11070, OGLUM10G11080, OGLUM10G11100, OGLUM10G11110, OGLUM10G11120, OGLUM10G11140, OGLUM10G11150, OGLUM10G11170, OGLUM10G11210, OGLUM10G11220, OGLUM10G11250, OGLUM10G11270, OGLUM10G11280, OGLUM10G11290, OGLUM10G11320, OGLUM10G11330, OGLUM10G11350, OGLUM10G11390,
OGLUM10G11430, OGLUM10G11500, OGLUM10G11530, OGLUM10G11590, OGLUM10G11650, OGLUM10G11670, OGLUM10G11860, OGLUM10G11870, OGLUM10G11890, OGLUM10G11900, OGLUM10G11920, OGLUM10G11930, OGLUM10G11940, OGLUM10G11960, OGLUM10G11970, OGLUM10G11980, OGLUM10G12060, OGLUM10G12070, OGLUM10G12080, OGLUM10G12100, OGLUM10G12110, OGLUM10G12120, OGLUM10G12130, OGLUM10G12180, OGLUM10G12190,
OGLUM10G12200, OGLUM10G12220, OGLUM10G12250, OGLUM10G12260, OGLUM10G12270, OGLUM10G12300, OGLUM10G12310, OGLUM10G12340, OGLUM10G12350, OGLUM10G12360, OGLUM10G12380, OGLUM10G12400, OGLUM10G12420, OGLUM10G12440, OGLUM10G12450, OGLUM10G12470, OGLUM10G12490, OGLUM10G12560, OGLUM10G12590, OGLUM10G12630, OGLUM10G12650, OGLUM10G12660, OGLUM10G12690, OGLUM10G12700, OGLUM10G12730,
OGLUM10G12740, OGLUM10G12770, OGLUM10G12780, OGLUM10G12810, OGLUM10G12860, OGLUM10G12870, OGLUM10G12910, OGLUM10G12960, OGLUM10G12970, OGLUM10G13000, OGLUM10G13030, OGLUM10G13060, OGLUM10G13070, OGLUM10G13080, OGLUM10G13110, OGLUM10G13140, OGLUM10G13150, OGLUM10G13160, OGLUM10G13220, OGLUM10G13240, OGLUM10G13250, OGLUM10G13260, OGLUM10G13270, OGLUM10G13310, OGLUM10G13320,
OGLUM10G13350, OGLUM10G13370, OGLUM10G13410, OGLUM10G13440, OGLUM10G13470, OGLUM10G13480, OGLUM10G13520, OGLUM10G13550, OGLUM10G13570, OGLUM10G13580, OGLUM10G13590, OGLUM10G13600, OGLUM10G13630, OGLUM10G13640, OGLUM10G13660, OGLUM10G13680, OGLUM10G13690, OGLUM10G13700, OGLUM10G13720, OGLUM10G13730, OGLUM10G13740, OGLUM10G13760, OGLUM10G13770, OGLUM10G13790, OGLUM10G13810,
OGLUM10G13870, OGLUM10G13890, OGLUM10G13900, OGLUM10G13920, OGLUM10G13930, OGLUM10G13950, OGLUM10G13960, OGLUM10G13970, OGLUM10G13980, OGLUM10G14000, OGLUM10G14080, OGLUM10G14090, OGLUM10G14110, OGLUM10G14140, OGLUM10G14150, OGLUM10G14180, OGLUM10G14190, OGLUM10G14200, OGLUM10G14210, OGLUM10G14220, OGLUM10G14230, OGLUM10G14290, OGLUM10G14300, OGLUM10G14320, OGLUM10G14340,
OGLUM10G14350, OGLUM10G14380, OGLUM10G14400, OGLUM10G14430, OGLUM10G14450, OGLUM10G14470, OGLUM10G14520, OGLUM10G14530, OGLUM10G14550, OGLUM10G14590, OGLUM10G14620, OGLUM10G14700, OGLUM10G14710, OGLUM10G14720, OGLUM10G14730, OGLUM10G14750, OGLUM10G14760, OGLUM10G14780, OGLUM10G14790, OGLUM10G14800, OGLUM10G14810, OGLUM10G14820, OGLUM10G14830, OGLUM10G14840, OGLUM10G14850,
OGLUM10G14860, OGLUM10G14870, OGLUM10G14880, OGLUM10G14890, OGLUM10G14900, OGLUM10G14910, OGLUM10G14920, OGLUM10G14930, OGLUM10G14940, OGLUM10G14950, OGLUM10G14960, OGLUM10G14970, OGLUM10G14980, OGLUM10G15010, OGLUM10G15020, OGLUM10G15040, OGLUM10G15060, OGLUM10G15070, OGLUM10G15080, OGLUM10G15100, OGLUM10G15110, OGLUM10G15120, OGLUM10G15130, OGLUM10G15160, OGLUM10G15170,
OGLUM10G15180, OGLUM10G15200, OGLUM10G15230, OGLUM10G15240, OGLUM10G15270, OGLUM10G15280, OGLUM10G15300, OGLUM10G15310, OGLUM10G15330, OGLUM10G15340, OGLUM10G15350, OGLUM10G15410, OGLUM10G15430, OGLUM10G15440, OGLUM10G15450, OGLUM10G15490, OGLUM10G15500, OGLUM10G15520, OGLUM10G15530, OGLUM10G15560, OGLUM10G15570, OGLUM10G15580, OGLUM10G15590, OGLUM10G15610, OGLUM10G15620,
OGLUM10G15640, OGLUM10G15650, OGLUM10G15670, OGLUM10G15700, OGLUM10G15710, OGLUM10G15730, OGLUM10G15750, OGLUM10G15790, OGLUM10G15800, OGLUM10G15810, OGLUM10G15830, OGLUM10G15840, OGLUM10G15880, OGLUM10G15890, OGLUM10G15900, OGLUM10G15910, OGLUM10G15920, OGLUM10G15940, OGLUM10G15950, OGLUM10G15960, OGLUM10G15970, OGLUM10G15980, OGLUM10G16000, OGLUM10G16010, OGLUM10G16020,
OGLUM10G16030, OGLUM10G16060, OGLUM10G16080, OGLUM10G16090, OGLUM10G16100, OGLUM10G16170, OGLUM10G16180, OGLUM10G16190, OGLUM10G16200, OGLUM10G16210, OGLUM10G16220, OGLUM10G16230, OGLUM10G16250, OGLUM10G16320, OGLUM10G16330, OGLUM10G16380, OGLUM10G16450, OGLUM10G16470, OGLUM10G16500, OGLUM10G16580, OGLUM10G16610, OGLUM10G16650, OGLUM10G16660, OGLUM10G16670, OGLUM10G16680,
OGLUM10G16710, OGLUM10G16720, OGLUM10G16730, OGLUM10G16740, OGLUM10G16750, OGLUM10G16780, OGLUM10G16790, OGLUM10G16860, OGLUM10G16880, OGLUM10G16900, OGLUM10G16920, OGLUM10G16940, OGLUM10G16950, OGLUM10G16970, OGLUM10G16980, OGLUM10G17040, OGLUM10G17070, OGLUM10G17080, OGLUM10G17120, OGLUM10G17140, OGLUM10G17200, OGLUM10G17230, OGLUM10G17250, OGLUM10G17260, OGLUM10G17300

Regulon: OGLUM01G08910 targets
